Urea cycle in Paenibacillus xylanivorans

Class: Nitrogen metabolism. Proteins placed by automatic annotation (unreviewed entries).

Sub-pathway: L-ornithine and urea from L-arginine
Step 1 of 1: arginase (EC 3.5.3.1). Genes: AMS66_01205 (A0A0M9BT68)
  L-arginine + H2O = urea + L-ornithine [RHEA:20569]
